Organism: Syntrophothermus lipocalidus DSM 12680, genome GCF_000092405.1 (Clostridia); 4 of 7 orthologous groups of one pathway present.

- NrdD, Anaerobic ribonucleoside-triphosphate reductase (COG1328; EC 1.1.98.6): SLIP_RS04000 (WP_013174994.1, 671 aa)
  a ribonucleoside 5'-triphosphate + formate + H(+) = a 2'-deoxyribonucleoside 5'-triphosphate + CO2 + H2O
- Dut, dUTP pyrophosphatase (dUTPase) (COG0756; EC 3.6.1.23): SLIP_RS05010 (WP_013175196.1, 153 aa)
  dUTP + H2O = dUMP + diphosphate + H(+)
- ThyX, Thymidylate synthase, FAD-dependent (COG1351; EC 2.1.1.148): SLIP_RS11200 (WP_013176400.1, 266 aa)
  dUMP + (6R)-5,10-methylene-5,6,7,8-tetrahydrofolate + NADPH + H(+) = dTMP + (6S)-5,6,7,8-tetrahydrofolate + NADP(+)
- Tmk, Thymidylate kinase (COG0125; EC 2.7.4.9): SLIP_RS00275 (WP_013174257.1, 223 aa)
  dTMP + ATP = dTDP + ADP
Not found in this genome: Dcd (COG0717), Dut2 (COG4508), ThyA (COG0207)

Pathway or system: Thymidylate biosynthesis.
